Xylene degradation - Zhongshania aliphaticivorans
KEGG pathway zal00622
Organism: Zhongshania aliphaticivorans (Prokaryotes > Bacteria > other Gammaproteobacteria > Zhongshania)
Derived from the reference map by orthology, which does not show that the pathway is active here.
Only part of this genome's gene assignments is listed here.
Class: Metabolism > Xenobiotics biodegradation and metabolism

## Cumate degradation, p-cumate => 2-oxopent-4-enoate + 2-methylpropanoate (module M00539, partly present)
1. p-Cumate => cis-2,3-Dihydroxy-2,3-dihydro-p-cumate. p-Cumate + Oxygen + NADH + H+ <=> cis-2,3-Dihydroxy-2,3-dihydro-p-cumate + NAD+ (R05247, EC 1.14.12.25). Catalysed by p-cumate 2,3-dioxygenase subunit alpha: AZF00_03880, AZF00_17860; p-cumate 2,3-dioxygenase subunit beta: AZF00_03885, AZF00_17855.
2. cis-2,3-Dihydroxy-2,3-dihydro-p-cumate => 2,3-Dihydroxy-p-cumate. cis-2,3-Dihydroxy-2,3-dihydro-p-cumate + NAD+ <=> 2,3-Dihydroxy-p-cumate + NADH + H+ (R05240, EC 1.3.1.58). Catalysed by 2,3-dihydroxy-2,3-dihydro-p-cumate dehydrogenase: AZF00_03850.
3. 2,3-Dihydroxy-p-cumate => 2-Hydroxy-3-carboxy-6-oxo-7-methylocta-2,4-dienoate. 2,3-Dihydroxy-p-cumate + Oxygen <=> 2-Hydroxy-3-carboxy-6-oxo-7-methylocta-2,4-dienoate (R05248, EC 1.13.11.-). Catalysed by 2,3-dihydroxy-p-cumate/2,3-dihydroxybenzoate 3,4-dioxygenase: AZF00_03845, AZF00_17835.
4. 2-Hydroxy-3-carboxy-6-oxo-7-methylocta-2,4-dienoate => 2-Hydroxy-6-oxo-7-methylocta-2,4-dienoate. 2-Hydroxy-3-carboxy-6-oxo-7-methylocta-2,4-dienoate <=> 2-Hydroxy-6-oxo-7-methylocta-2,4-dienoate + CO2 (R05377, EC 4.1.1.-). Catalysed by HCOMODA/2-hydroxy-3-carboxy-muconic semialdehyde decarboxylase: AZF00_03875.
5. 2-Hydroxy-6-oxo-7-methylocta-2,4-dienoate => 2-Hydroxy-2,4-pentadienoate + 2-Methylpropanoate. Reaction R05364.

## Further reactions
* 4-Methylbenzyl alcohol => p-Tolualdehyde. 4-Methylbenzyl alcohol + NAD+ <=> p-Tolualdehyde + NADH + H+ (R05282, EC 1.1.1.90). Catalysed by aryl-alcohol dehydrogenase: AZF00_04005, AZF00_17880.
* 2-Methylbenzyl alcohol => 2-Methylbenzaldehyde. 2-Methylbenzyl alcohol + NAD+ <=> 2-Methylbenzaldehyde + NADH + H+ (R05348, EC 1.1.1.90). Catalysed by aryl-alcohol dehydrogenase: AZF00_04005, AZF00_17880.
* 3-Methylbenzyl alcohol => 3-Methylbenzaldehyde. 3-Methylbenzyl alcohol + NAD+ <=> 3-Methylbenzaldehyde + NADH + H+ (R05347, EC 1.1.1.90). Catalysed by aryl-alcohol dehydrogenase: AZF00_04005, AZF00_17880.
* 2-Hydroxy-2,4-pentadienoate => 4-Hydroxy-2-oxopentanoate. 2-Hydroxy-2,4-pentadienoate + H2O <=> 4-Hydroxy-2-oxopentanoate (R02601, EC 4.2.1.80). Catalysed by 2-keto-4-pentenoate hydratase: AZF00_11825; 2-oxopent-4-enoate/cis-2-oxohex-4-enoate hydratase: AZF00_03890, AZF00_11430, AZF00_17820.
* 4-Hydroxy-2-oxopentanoate => Pyruvate + Acetaldehyde. Acetaldehyde + Pyruvate <=> 4-Hydroxy-2-oxopentanoate (R00750, EC 4.1.3.39). Catalysed by 4-hydroxy-2-oxovalerate/4-hydroxy-2-oxohexanoate aldolase: AZF00_03870, AZF00_11420, AZF00_17810.
* Acetaldehyde <=> Acetyl-CoA. Acetaldehyde + CoA + NAD+ <=> Acetyl-CoA + NADH + H+ (R00228, EC 1.2.1.10). Catalysed by acetaldehyde/propanal dehydrogenase: AZF00_03865, AZF00_11425, AZF00_17815.
* 2-Hydroxy-5-methyl-cis,cis-muconic semialdehyde => 2-Hydroxy-cis-hex-2,4-dienoate. 2-Hydroxy-5-methyl-cis,cis-muconic semialdehyde + H2O <=> Formate + 2-Hydroxy-cis-hex-2,4-dienoate (R05865, EC 3.7.1.9). Catalysed by 2-hydroxymuconate-semialdehyde hydrolase: AZF00_03860, AZF00_17825.
* 2-Hydroxy-cis-hex-2,4-dienoate => 4-Hydroxy-2-oxohexanoic acid. 2-Hydroxy-cis-hex-2,4-dienoate + H2O <=> 4-Hydroxy-2-oxohexanoic acid (R05864, EC 4.2.1.132). Catalysed by 2-oxopent-4-enoate/cis-2-oxohex-4-enoate hydratase: AZF00_03890, AZF00_11430, AZF00_17820.
* 4-Hydroxy-2-oxohexanoic acid => Pyruvate + Propanal. Propanal + Pyruvate <=> 4-Hydroxy-2-oxohexanoic acid (R05298, EC 4.1.3.43). Catalysed by 4-hydroxy-2-oxovalerate/4-hydroxy-2-oxohexanoate aldolase: AZF00_03870, AZF00_11420, AZF00_17810.
* Propanal <=> Propanoyl-CoA. Propanal + NAD+ + CoA <=> Propanoyl-CoA + NADH + H+ (R09097, EC 1.2.1.87). Catalysed by acetaldehyde/propanal dehydrogenase: AZF00_03865, AZF00_11425, AZF00_17815.
